FAD biosynthesis in Streptomyces himalayensis subsp. aureolus

Class: Cofactor biosynthesis. Proteins placed by automatic annotation (unreviewed entries).

Sub-pathway: FAD from FMN
Step 1 of 1: FAD synthase (EC 2.7.7.2); riboflavin kinase (EC 2.7.1.26). Genes: H1V43_24180 (A0A7W2D451)
  FMN + ATP + H(+) = FAD + diphosphate [RHEA:17237]
  riboflavin + ATP = FMN + ADP + H(+) [RHEA:14357]
